Fatty acid biosynthesis in Yersinia ruckeri

Class: Lipid metabolism. Proteins placed by automatic annotation (unreviewed entries).

Member: enoyl-[acyl-carrier-protein] reductase (NADH) (EC 1.3.1.9). Genes: fabI (NCTC10476_00270, A0A085U7S9)
  a 2,3-saturated acyl-[ACP] + NAD(+) = a (2E)-enoyl-[ACP] + NADH + H(+) [RHEA:10240]
Member: beta-ketoacyl-[acyl-carrier-protein] synthase III (EC 2.3.1.180). Genes: fabH (NCTC10476_00662, A0A380QLD3)
  malonyl-[ACP] + acetyl-CoA + H(+) = 3-oxobutanoyl-[ACP] + CO2 + CoA [RHEA:12080]
Member: 3-hydroxyacyl-[acyl-carrier-protein] dehydratase (EC 4.2.1.59); trans-2-decenoyl-[acyl-carrier-protein] isomerase (EC 5.3.3.14). Genes: fabA (NCTC10476_00704, A0A085U9Z0)
  a (3R)-hydroxyacyl-[ACP] = a (2E)-enoyl-[ACP] + H2O [RHEA:13097]
  (3R)-hydroxydecanoyl-[ACP] = (2E)-decenoyl-[ACP] + H2O [RHEA:41860]
  (2E)-decenoyl-[ACP] = (3Z)-decenoyl-[ACP] [RHEA:23568]
Member: 3-oxoacyl-[acyl-carrier-protein] reductase (EC 1.1.1.100). Genes: fabG_1 (NCTC10476_00660, A0A085UA33)
  a (3R)-hydroxyacyl-[ACP] + NADP(+) = a 3-oxoacyl-[ACP] + NADPH + H(+) [RHEA:17397]
Member: beta-ketoacyl-[acyl-carrier-protein] synthase I (EC 2.3.1.41). Genes: fabB (NCTC10476_03194, A0A085U505)
  a fatty acyl-[ACP] + malonyl-[ACP] + H(+) = a 3-oxoacyl-[ACP] + holo-[ACP] + CO2 [RHEA:22836]
  (3Z)-decenoyl-[ACP] + malonyl-[ACP] + H(+) = 3-oxo-(5Z)-dodecenoyl-[ACP] + holo-[ACP] + CO2 [RHEA:54940]
Member: beta-ketoacyl-[acyl-carrier-protein] synthase I (EC 2.3.1.41); beta-ketoacyl-[acyl-carrier-protein] synthase II (EC 2.3.1.179). Genes: fabF (NCTC10476_00658, A0A380QLL2)
  a fatty acyl-[ACP] + malonyl-[ACP] + H(+) = a 3-oxoacyl-[ACP] + holo-[ACP] + CO2 [RHEA:22836]
  (9Z)-hexadecenoyl-[ACP] + malonyl-[ACP] + H(+) = 3-oxo-(11Z)-octadecenoyl-[ACP] + holo-[ACP] + CO2 [RHEA:55040]
Member: [acyl-carrier-protein] S-malonyltransferase (EC 2.3.1.39). Genes: fabD (NCTC10476_00661, A0A380QL81)
  holo-[ACP] + malonyl-CoA = malonyl-[ACP] + CoA [RHEA:41792]
Other members. Genes: acpP (NCTC10476_00659, A0A085UA34), accB (NCTC10476_02492, A0A085UAV9)
